Biotin biosynthesis in Leptospira noumeaensis

Class: Cofactor biosynthesis. Proteins placed by automatic annotation (unreviewed entries).

Sub-pathway: 7,8-diaminononanoate from 8-amino-7-oxononanoate (SAM route)
Step 1 of 1: adenosylmethionine--8-amino-7-oxononanoate transaminase (EC 2.6.1.62). Genes: bioA (EHQ24_01850, A0A4R9IH83)
  (8S)-8-amino-7-oxononanoate + S-adenosyl-L-methionine = S-adenosyl-4-methylsulfanyl-2-oxobutanoate + (7R,8S)-7,8-diammoniononanoate [RHEA:16861]

Sub-pathway: biotin from 7,8-diaminononanoate
Step 1 of 2: dethiobiotin synthase (EC 6.3.3.3). Genes: bioD (EHQ24_01845, A0A4R9IFZ8)
  (7R,8S)-7,8-diammoniononanoate + CO2 + ATP = (4R,5S)-dethiobiotin + ADP + phosphate + 3 H(+) [RHEA:15805]
  (7R,8S)-8-amino-7-(carboxyamino)nonanoate + ATP = (4R,5S)-dethiobiotin + ADP + phosphate + H(+) [RHEA:63684]
Step 2 of 2: biotin synthase (EC 2.8.1.6). Genes: bioB (EHQ24_01855, A0A4R9IGX9)
  (4R,5S)-dethiobiotin + (sulfur carrier)-SH + 2 reduced [2Fe-2S]-[ferredoxin] + 2 S-adenosyl-L-methionine = (sulfur carrier)-H + biotin + 2 5'-deoxyadenosine + 2 L-methionine + 2 oxidized [2Fe-2S]-[ferredoxin] [RHEA:22060]
